Pantothenate biosynthesis III

Organism: Arabidopsis lyrata
Source: Plant Reactome R-ALY-1119568; GO: pantothenate biosynthetic process (GO:0015940)

Inferred computationally, by protein orthology, from the curated rice pathway; names of forms and residue numbers follow that pathway's proteins.

Parent pathway: Cofactor biosyntheses

Steps:

Step 1: pantoyl lactone+beta-alanine->pantothenate
Reaction: pantoyl lactone + b-Ala -> PanK
Takes place in: cytosol
Catalyst: LOC9301757, pantoate-beta-alanine ligase activity (EC 6.3.2.1)
Where:
  pantoyl lactone = (R)-pantolactone
  b-Ala = beta-alanine zwitterion
  PanK = (R)-pantothenate
Leads on, in another pathway, to: Pantothenate kinase (in Pantothenate and coenzyme A biosynthesis III)

Participating genes (1): LOC9301757